Organism: Sanguibacter gelidistatuariae. Proteins placed by automatic annotation (unreviewed entries).

Sub-pathway: FMN from riboflavin (ATP route)
Step 1 of 1: riboflavin kinase (EC 2.7.1.26); FAD synthase (EC 2.7.7.2). Genes: SAMN05216410_2186 (A0A1G6NMQ4)
  riboflavin + ATP = FMN + ADP + H(+) [RHEA:14357]
  FMN + ATP + H(+) = FAD + diphosphate [RHEA:17237]

Pathway: FMN biosynthesis (cofactor biosynthesis) in Sanguibacter gelidistatuariae.
